Organism: Brassica rapa
Source: MapMan bin assignment (PLAZA 5.0)

Double-strand break kinase (2):
BraA06t25688Z, BraA06t25687Z

Regulator (2):
BraA09t39462Z, BraA07t29046Z

Checkpoint activation (8):
BraA03t14161Z, BraA04t17214Z, BraA05t19070Z, BraA05t20791Z, BraA05t23035Z, BraA06t27522Z, BraA07t31807Z, BraA09t36658Z

MapMan bin: DNA damage response > DNA damage sensing and signalling
Identifier: 14.1
Parent bin: DNA damage response
Child terms with annotated genes: DNA damage response > DNA damage sensing and signalling > DNA double-strand break response kinase (ATM) (2); DNA damage response > DNA damage sensing and signalling > DNA damage response regulator (SOG1) (2); DNA damage response > DNA damage sensing and signalling > DNA damage checkpoint activation (8)
